Organism: Silvanigrella aquatica MWH-Nonnen-W8red, genome GCF_001907975.1 (Bdellovibrionota); 2 of 2 orthologous groups of one pathway present.

- AsnA, Asparagine synthetase A (COG2502; EC 6.3.1.1): AXG55_RS02635 (WP_148696591.1, 332 aa)
- AsnB, Asparagine synthetase B (glutamine-hydrolyzing) (COG0367; EC 6.3.5.4): AXG55_RS08175 (WP_148697634.1, 707 aa)

Pathway or system: Asparagine biosynthesis.
